Alanine and Aspartate Metabolism in Moraxella porci DSM 25326 CCUG 54912
Subsystem of EMBL GEMs Moraxella porci DSM 25326 CCUG 54912, a genome-scale metabolic model of Moraxella porci DSM 25326 CCUG 54912. It holds 7 reactions and 6 genes.
The model file names no subsystems; reactions are grouped by the subsystem or pathway that their identifiers have in BiGG, VMH, KEGG or MetaCyc, so a group may be only a fragment of its pathway.

1. Alanine racemase, EC 5.1.1.1
   L-Alanine <=> D-Alanine  (cytosol)
   Genes: WP_078317087.1 or WP_078317710.1

2. D-Amino acid dehydrogenase, EC 1.4.99.1
   D-Alanine + FAD + H2O => FADH2 + Ammonium + Pyruvate  (cytosol)
   Genes: WP_078318360.1

3. L-alanine transaminase, EC 2.6.1.2
   2-Oxoglutarate + L-Alanine <=> L-Glutamate + Pyruvate  (cytosol)
   Genes: WP_078317696.1

4. Aspartate transaminase, EC 2.6.1.1
   2-Oxoglutarate + L-Aspartate <=> L-Glutamate + Oxaloacetate  (cytosol)
   Genes: WP_078317696.1

5. Aspartate semialdehyde dehydrogenase  irreversible, EC 1.2.1.11
   4-Phospho-L-aspartate + H+ + NADPH => L-Aspartate 4-semialdehyde + NADP+ + Phosphate  (cytosol)
   Genes: WP_078317731.1

6. L-asparaginase, EC 3.5.1.38
   L-Asparagine + H2O => L-Aspartate + Ammonium  (cytosol)
   Genes: WP_078317566.1

7. L-asparaginase, EC 3.5.1.38
   L-Asparagine + H2O => L-Aspartate + Ammonium  (periplasm)
   Genes: WP_078317566.1

Genes: WP_078317087.1, WP_078317710.1, WP_078317696.1, WP_078317731.1, WP_078317566.1, WP_078318360.1